L-methionine biosynthesis via salvage pathway in Zophobihabitans entericus

Class: Amino-acid biosynthesis. Proteins placed by automatic annotation (unreviewed entries).

Sub-pathway: S-methyl-5-thio-alpha-D-ribose 1-phosphate from S-methyl-5'-thioadenosine (hydrolase route)
Step 1 of 2: adenosylhomocysteine nucleosidase (EC 3.2.2.9); methylthioadenosine nucleosidase (EC 3.2.2.16). Genes: mtnN (IPMB12_09565, A0A6G9ICF5)
  S-methyl-5'-thioadenosine + H2O = 5-(methylsulfanyl)-D-ribose + adenine [RHEA:13617]
  S-adenosyl-L-homocysteine + H2O = S-(5-deoxy-D-ribos-5-yl)-L-homocysteine + adenine [RHEA:17805]
  5'-deoxyadenosine + H2O = 5-deoxy-D-ribose + adenine [RHEA:29859]
